PCDHB3
Organism: Callithrix jacchus

Ligands in cell-cell communication lists:
PCDHB3: listed by ConnectomeDB2025; inferred from the human pair; PMID 25171406